Amino acids and related molecules in Pseudoalteromonas prydzensis DSM 14232
Subsystem of EMBL GEMs Pseudoalteromonas prydzensis DSM 14232, a genome-scale metabolic model of Pseudoalteromonas prydzensis DSM 14232. It holds 11 reactions and 7 genes.
The model file names no subsystems; reactions are grouped by the subsystem or pathway that their identifiers have in BiGG, VMH, KEGG or MetaCyc, so a group may be only a fragment of its pathway.

- Acetyl-CoA + H2O + 2,3,4,5-Tetrahydrodipicolinate => CoA + N Acetyl L 2 amino 6 oxopimelate in the cytosol. Tetrahydrodipicolinate acetyltransferase (EC 2.3.1.-, 2.3.1.89), encoded by WP_064668737.1.
- L-Glutamate + N Acetyl L 2 amino 6 oxopimelate => 2-Oxoglutarate + N6 Acetyl LL 2 6 diaminopimelate in the cytosol. Acetyl L L diaminopimelate aminotransferase, encoded by WP_064664587.1.
- H2O + N6 Acetyl LL 2 6 diaminopimelate <=> LL-2,6-Diaminoheptanedioate + Acetate in the cytosol. N6 acetyl LL 2 6 diaminoheptanedioate amidohydrolase, encoded by WP_064667299.1.
- (R)-2,3-Dihydroxy-3-methylpentanoate => H2O + R 2 Oxo 3 methylpentanoate in the cytosol. Dihydroxy acid dehydratase  2 3 dihydroxy 3 methylpentanoate, no gene assigned.
- H2O + L-Isoleucine + NAD+ <=> H+ + NADH + Ammonium + R 2 Oxo 3 methylpentanoate in the cytosol. Isoleucine dehydrogenase (EC 1.4.1.20, 1.4.1.9), encoded by WP_064667488.1.
- L-Glutamine + 5-[(5-phospho-1-deoxyribulos-1-ylamino)methylideneamino]-1-(5-phosphoribosyl)imidazole-4-carboxamide => 5-Amino-1-(5-Phospho-D-ribosyl)imidazole-4-carboxamide + D-erythro-1-(Imidazol-4-yl)glycerol 3-phosphate + L-Glutamate + 2 H+ in the cytosol. Imidazole glycerol 3 phosphate synthase (EC 2.4.2.-, 4.1.3.-, 4.3.2.), encoded by WP_064668724.1.
- L-Glutamate + 3-(Imidazol-4-yl)-2-oxopropyl phosphate => 2-Oxoglutarate + H+ + L-Histidinol phosphate in the cytosol. Histidinol phosphate transaminase (EC 2.6.1.9), encoded by WP_064668725.1.
- Carbamoyl phosphate + L Ornithine <=> L-Citrulline + H+ + Phosphate in the cytosol. Ornithine carbamoyltransferase (EC 2.1.3.3), encoded by WP_064667978.1.
- H2O + S-Ribosyl-L-homocysteine => L-Homocysteine + D-Ribose in the cytosol. 5 deoxyribos 5 ylhomocysteinase (EC 4.4.1.21), no gene assigned.
- O-Succinyl-L-homoserine + Methanethiol => H+ + L-Methionine + Succinate in the cytosol. O succinylhomoserine lyase  methanethiol (EC 4.2.99.9), no gene assigned.
- L-Aspartate + 2-keto-4-methylthiobutyrate => L-Methionine + Oxaloacetate in the cytosol. 2 keto 4 methylthiobutyrate transamination, no gene assigned.